AMP biosynthesis via salvage pathway in Thermophagus xiamenensis

Class: Purine metabolism. Proteins placed by automatic annotation (unreviewed entries).

Sub-pathway: AMP from ADP
Step 1 of 1: adenylate kinase (EC 2.7.4.3). Genes: adk (SAMN05444380_10993, A0A1I1ZFR5)
  AMP + ATP = 2 ADP [RHEA:12973]
